Cholesterol biosynthesis II (via 24,25-dihydrolanosterol)

Organism: Brassica oleracea
Source: Plant Reactome R-BOL-1119286; GO: obsolete cholesterol biosynthetic process via 24,25-dihydrolanosterol (GO:0033488)

Inferred computationally, by protein orthology, from the curated rice pathway; names of forms and residue numbers follow that pathway's proteins.

Parent pathway: Fatty acid and lipid metabolism

Steps, following the curated links (steps without a link are placed after those that make their inputs):

Step 1: 4,4-dimethyl-5alpha-cholesta-8-en-3-beta-ol+O2+NAD(P)H->4alpha-hydroxymethyl-4beta-methyl-5alpha-cholesta-8-en-3beta-ol+H2O+NAD(P)+
Equation: 4,4-dimethyl-5alpha-cholesta-8-en-3-beta-ol + O2 + NAD(P)H => 4alpha-hydroxymethyl-4beta-methyl-5alpha-cholesta-8-en-3beta-ol + H2O + NAD(P)+
Takes place in: cytosol
Catalysed by: Homologues of fatty acid hydroxylase (LOC_OS11G48020.1), C-4 methylsterol oxidase activity (EC 1.14.18.9)
Where:
  NAD(P)H = any of NADH, NADPH
  NAD(P)+ = any of NAD+, NADP+
  Homologues of fatty acid hydroxylase (LOC_OS11G48020.1) = any of LOC106307917, LOC106310476, LOC106344016, LOC106336604
Leads to: step 2

Step 2: 4alpha-hydroxymethyl-4beta-methyl-5alpha-cholesta-8-en-3beta-ol+O2+NAD(P)H->4alpha-formyl-4beta-methyl-5alpha-cholesta-8-en-3beta-ol+H2O+NAD(P)+
Equation: 4alpha-hydroxymethyl-4beta-methyl-5alpha-cholesta-8-en-3beta-ol + O2 + NAD(P)H => 4alpha-formyl-4beta-methyl-5alpha-cholesta-8-en-3beta-ol + H2O + NAD(P)+
Takes place in: cytosol
Catalysed by: Homologues of fatty acid hydroxylase (LOC_OS11G48020.1), C-4 methylsterol oxidase activity (EC 1.14.18.9)
Leads to: step 3

Step 3: 4alpha-formyl-4beta-methyl-5alpha-cholesta-8-en-3beta-ol+O2+NAD(P)H->4alpha-carboxy-4beta-methyl-5alpha-cholesta-8-en-3beta-ol+H2O+NAD(P)+
Equation: 4alpha-formyl-4beta-methyl-5alpha-cholesta-8-en-3beta-ol + O2 + NAD(P)H => 4alpha-carboxy-4beta-methyl-5alpha-cholesta-8-en-3beta-ol + H2O + NAD(P)+
Takes place in: cytosol
Catalysed by: Homologues of fatty acid hydroxylase (LOC_OS11G48020.1), C-4 methylsterol oxidase activity (EC 1.14.18.9)

Step 4: 4alpha-methyl-cholesta-8-enol+O2+NAD(P)H->4alpha-hydroxymethyl-5alpha-cholesta-8-en-3beta-ol+H2O+NAD(P)+
Equation: 4alpha-methyl-cholesta-8-enol + O2 + NAD(P)H => 4alpha-hydroxymethyl-5alpha-cholesta-8-en-3beta-ol + H2O + NAD(P)+
Takes place in: cytosol
Catalysed by: Homologues of fatty acid hydroxylase (LOC_OS11G48020.1), C-4 methylsterol oxidase activity (EC 1.14.18.9)
Leads to: step 5

Step 5: 4alpha-hydroxymethyl-5alpha-cholesta-8-en-3beta-ol+O2+NAD(P)H->4alpha-formyl-5alpha-cholesta-8-en-3beta-ol+H2O+NAD(P)+
Equation: 4alpha-hydroxymethyl-5alpha-cholesta-8-en-3beta-ol + O2 + NAD(P)H => 4alpha-formyl-5alpha-cholesta-8-en-3beta-ol + H2O + NAD(P)+
Takes place in: cytosol
Catalysed by: Homologues of fatty acid hydroxylase (LOC_OS11G48020.1), C-4 methylsterol oxidase activity (EC 1.14.18.9)
Leads to: step 6

Step 6: 4alpha-formyl-5alpha-cholesta-8-en-3beta-ol+O2+NAD(P)H->4alpha-carboxy-5alpha-cholesta-8-en-3beta-ol+H2O+NAD(P)+
Equation: 4alpha-formyl-5alpha-cholesta-8-en-3beta-ol + O2 + NAD(P)H => 4alpha-carboxy-5alpha-cholesta-8-en-3beta-ol + H2O + NAD(P)+
Takes place in: cytosol
Catalysed by: Homologues of fatty acid hydroxylase (LOC_OS11G48020.1), C-4 methylsterol oxidase activity (EC 1.14.18.9)

Step 7: Farnesyl-diphosphate farnesyltransferase
Equation: FAPP => PPi + PSQPP
Takes place in: cytosol
Catalysed by: Homologues of squalene synthetase (LOC_OS07G10130.1), obsolete farnesyl-diphosphate farnesyltransferase activity (EC 2.5.1.21)
Where:
  FAPP = 2-trans,6-trans-farnesyl diphosphate(3-)
  PSQPP = presqualene diphosphate
  Homologues of squalene synthetase (LOC_OS07G10130.1) = any of LOC106328821, Bo1g007100, Bo7g116970, LOC106330848
Leads to: step 8

Step 8: presqualene diphosphate+NAD(P)H->squalene+NAD(P)++diphosphate
Equation: PSQPP + NAD(P)H => SQNE + NAD(P)+ + PPi
Takes place in: cytosol
Catalysed by: Homologues of squalene synthetase (LOC_OS07G10130.1), obsolete farnesyl-diphosphate farnesyltransferase activity (EC 2.5.1.21)
Where:
  SQNE = squalene

Step 9: zymostenol->lathosterol
Equation: ZSOL => lathosterol
Takes place in: cytosol
Catalysed by: Bo5g029120, cholestenol delta-isomerase activity (EC 5.3.3.5)
Where:
  ZSOL = zymosterol
  lathosterol = 5alpha-cholest-7-en-3beta-ol

Members (9): Bo1g007100, Bo5g029120, Bo7g116970, LOC106307917, LOC106310476, LOC106328821, LOC106330848, LOC106336604, LOC106344016